Pathway: One carbon pool by folate - Thiospirochaeta perfilievii
KEGG pathway sper00670
Organism: Thiospirochaeta perfilievii (Prokaryotes > Bacteria > Spirochaetota > Thiospirochaeta)
The steps and any description are KEGG's general ones. This genome's genes are matched to them by orthology.
Class: Metabolism > Metabolism of cofactors and vitamins

## C1-unit interconversion, prokaryotes (module M00140, partly present)
(1) Tetrahydrofolate <=> 5,10-Methylenetetrahydrofolate. 5,10-Methylenetetrahydrofolate + Glycine + H2O <=> Tetrahydrofolate + L-Serine (R00945, EC 2.1.2.1). Catalysed by glycine hydroxymethyltransferase: EW093_02310.
(2) 5,10-Methylenetetrahydrofolate <=> 5,10-Methenyltetrahydrofolate. Reaction R01220. No gene is listed for this step.
(3) 5,10-Methenyltetrahydrofolate <=> 10-Formyltetrahydrofolate. Reaction R01655. No gene is listed for this step.
(4) 10-Formyltetrahydrofolate <=> Tetrahydrofolate. Tetrahydrofolate + Formate + ATP <=> ADP + Orthophosphate + 10-Formyltetrahydrofolate (R00943, EC 6.3.4.3). Catalysed by formate--tetrahydrofolate ligase: EW093_04665.

## Further reactions
- L-Methionine => S-Adenosyl-L-methionine. Orthophosphate + Diphosphate + S-Adenosyl-L-methionine <=> ATP + L-Methionine + H2O (R00177, EC 2.5.1.6). Catalysed by S-adenosylmethionine synthetase: EW093_15555.
- 5-Methyltetrahydrofolate <=> Tetrahydrofolate. 5-Methyltetrahydrofolate + L-Homocysteine <=> Tetrahydrofolate + L-Methionine (R00946, EC 2.1.1.13). Catalysed by 5-methyltetrahydrofolate--homocysteine methyltransferase: metH (EW093_06060); methionine synthase / methylenetetrahydrofolate reductase (NADH): EW093_07960, EW093_14795.
- Tetrahydrofolate <=> 5,10-Methylenetetrahydrofolate. [Protein]-S8-aminomethyldihydrolipoyllysine + Tetrahydrofolate <=> Dihydrolipoylprotein + 5,10-Methylenetetrahydrofolate + Ammonia (R04125, EC 2.1.2.10). Catalysed by glycine cleavage system T protein (aminomethyltransferase): EW093_01940.
- 5,10-Methylenetetrahydrofolate <=> Dihydrofolate. dUMP + 5,10-Methylenetetrahydrofolate <=> Dihydrofolate + dTMP (R02101, EC 2.1.1.45). Catalysed by thymidylate synthase: EW093_03350.
- Dihydrofolate <=> Tetrahydrofolate. Tetrahydrofolate + NAD+ <=> Dihydrofolate + NADH + H+ (R00936, EC 1.5.1.3). Catalysed by dihydrofolate reductase: EW093_03355.
- Dihydrofolate <=> Tetrahydrofolate. Tetrahydrofolate + NADP+ <=> Dihydrofolate + NADPH + H+ (R00939, EC 1.5.1.3). Catalysed by dihydrofolate reductase: EW093_03355.
- 5,10-Methylenetetrahydrofolate => 5-Methyltetrahydrofolate. 5-Methyltetrahydrofolate + NAD+ <=> 5,10-Methylenetetrahydrofolate + NADH + H+ (R07168, EC 1.5.1.54). Catalysed by methionine synthase / methylenetetrahydrofolate reductase (NADH): EW093_07960, EW093_14795.
- 5,10-Methenyltetrahydrofolate => Folinic acid. Folinic acid <=> 5,10-Methenyltetrahydrofolate + H2O (R02300, EC 2.1.2.10). Catalysed by glycine cleavage system T protein (aminomethyltransferase): EW093_01940.
- Folinic acid => 5,10-Methenyltetrahydrofolate. ATP + Folinic acid + H+ <=> ADP + Orthophosphate + 5,10-Methenyltetrahydrofolate (R02301, EC 6.3.3.2). Catalysed by 5-formyltetrahydrofolate cyclo-ligase: EW093_04885.
- 5,10-Methenyltetrahydrofolate => Tetrahydrofolate. 5'-Phosphoribosylglycinamide + 5,10-Methenyltetrahydrofolate + H2O <=> 5'-Phosphoribosyl-N-formylglycinamide + Tetrahydrofolate (R04326, EC 2.1.2.2). Catalysed by phosphoribosylglycinamide formyltransferase 1: purN (EW093_02455).
- 10-Formyltetrahydrofolate <=> Tetrahydrofolate. 10-Formyltetrahydrofolate + 5'-Phosphoribosylglycinamide <=> Tetrahydrofolate + 5'-Phosphoribosyl-N-formylglycinamide (R04325, EC 2.1.2.2). Catalysed by phosphoribosylglycinamide formyltransferase 1: purN.
- 10-Formyltetrahydrofolate <=> Tetrahydrofolate. 10-Formyltetrahydrofolate + 1-(5'-Phosphoribosyl)-5-amino-4-imidazolecarboxamide <=> Tetrahydrofolate + 1-(5'-Phosphoribosyl)-5-formamido-4-imidazolecarboxamide (R04560, EC 2.1.2.3). Catalysed by phosphoribosylaminoimidazolecarboxamide formyltransferase / IMP cyclohydrolase: EW093_16245.
- Folate => Tetrahydrofolate. Tetrahydrofolate + 2 NAD+ <=> Folate + 2 NADH + 2 H+ (R00937, EC 1.5.1.3). Catalysed by dihydrofolate reductase: EW093_03355.
- Folate => Tetrahydrofolate. Tetrahydrofolate + 2 NADP+ <=> Folate + 2 NADPH + 2 H+ (R00940, EC 1.5.1.3). Catalysed by dihydrofolate reductase: EW093_03355.
- Folate <=> Dihydrofolate. Dihydrofolate + NAD+ <=> Folate + NADH + H+ (R02235, EC 1.5.1.3). Catalysed by dihydrofolate reductase: EW093_03355.
- Folate <=> Dihydrofolate. Dihydrofolate + NADP+ <=> Folate + NADPH + H+ (R02236, EC 1.5.1.3). Catalysed by dihydrofolate reductase: EW093_03355.

## Other genes on the map
- EW093_01930: aminomethyl-transferring glycine dehydrogenase subunit GcvPA [K00282; EC 1.4.4.2]
- EW093_01925: glycine dehydrogenase subunit 2 [K00283; EC 1.4.4.2]
- lpdA (EW093_01910): dihydrolipoyl dehydrogenase [K00382; EC 1.8.1.4]
- gcvH (EW093_01935): glycine cleavage system protein GcvH [K02437]

## Modules complete in this genome
- Tetrahydrofolate biosynthesis, GTP => THF (M00126)
- Glycine cleavage system (M00621)
